Organism: Thalassovita mangrovi. Proteins placed by automatic annotation (unreviewed entries).

Sub-pathway: L-kynurenine from L-tryptophan
Step 1 of 2: tryptophan 2,3-dioxygenase (EC 1.13.11.11). Genes: kynA (GR167_18075, A0A6L8LRK4)
  L-tryptophan + O2 = N-formyl-L-kynurenine [RHEA:24536]

Pathway: L-tryptophan degradation via kynurenine pathway (amino-acid degradation) in Thalassovita mangrovi.
